1296.67 (emmamglass/ProbioticsAndWomensHealth): C5-Branched dibasic acid metabolism
Organism: Mammaliicoccus sciuri
4 reactions and 5 genes.
The model file names no subsystems; reactions are grouped by the subsystem or pathway that their identifiers have in BiGG, VMH, KEGG or MetaCyc, so a group may be only a fragment of its pathway.
Identifiers like mdu:MDUV_29930 are KEGG genes, often of other species, which seem to stand in for this genome's matching genes.

1. Succinyl-CoA:citramalate CoA-transferase (rxn02258_c), EC 2.8.3.7
   S-Citramalate + Succinyl-CoA ⇌ L-Citramalyl-CoA + Succinate  (cytosol)
   Genes: mdu:MDUV_29930

2. Succinyl-CoA:citramalate CoA-transferase (rxn01734_c), EC 2.8.3.20, 2.8.3.7
   Succinyl-CoA + Itaconate ⇌ Succinate + Itaconyl-CoA  (cytosol)
   Genes: mdu:MDUV_29930

3. Itaconate--CoA ligase (ADP-forming) (rxn30152_c), EC 6.2.1.5
   Itaconate + ATP + CoA ⇌ Itaconyl-CoA + ADP + Phosphate  (cytosol)
   Genes: sscu:CEP64_07270 or loki:Lokiarch_44460 or sscu:CEP64_07265

4. cis-Aconitate carboxy-lyase (rxn01605_c), EC 4.1.1.6
   cis-Aconitate + H+ → Itaconate + CO2  (cytosol)
   Genes: pter:C2L65_18775

Genes: sscu:CEP64_07270, loki:Lokiarch_44460, sscu:CEP64_07265, mdu:MDUV_29930, pter:C2L65_18775